A KEGG organism pathway
Organism: Pectobacterium actinidiae (Prokaryotes > Bacteria > Enterobacteria > Pectobacterium)
Projected from a reference pathway through KEGG orthologs, so not all of it need apply to this organism.

Genes
* wecA (M9782_00775): UDP-N-acetylglucosamine--undecaprenyl-phosphate N-acetylglucosaminephosphotransferase [K02851; EC 2.7.8.33, 2.7.8.35]
* wecA (M9782_09080): UDP-N-acetylglucosamine--undecaprenyl-phosphate N-acetylglucosaminephosphotransferase [K02851; EC 2.7.8.33, 2.7.8.35]

Name of this pathway: O-Antigen repeat unit biosynthesis - Pectobacterium actinidiae
KEGG pathway pacb00542
Class: Metabolism > Glycan biosynthesis and metabolism
